# Cell cycle organisation > mitosis and meiosis > meiotic recombination > meiotic initiation > transcription factor (MMD1/DUET)

Organism: Chara braunii
Source: MapMan bin assignment (PLAZA 5.0)

Genes assigned to this bin (2):
- CBR_g48708
- CBR_g139

Identifier: 13.3.5.1.3
Parent bin: Cell cycle organisation > mitosis and meiosis > meiotic recombination > meiotic initiation
